Tetrahydrofolate biosynthesis in Rhodanobacter thiooxydans

Class: Cofactor biosynthesis. Proteins placed by automatic annotation (unreviewed entries).

Sub-pathway: 2-amino-4-hydroxy-6-hydroxymethyl-7,8-dihydropteridine diphosphate from 7,8-dihydroneopterin triphosphate
Step 3 of 4: dihydroneopterin aldolase (EC 4.1.2.25); 7,8-dihydroneopterin epimerase (EC 5.1.99.8). Genes: RHOFW104T7_09260 (A0A154QJJ1)
  7,8-dihydroneopterin = 6-hydroxymethyl-7,8-dihydropterin + glycolaldehyde [RHEA:10540]
  7,8-dihydroneopterin = 7,8-dihydromonapterin [RHEA:45328]

Sub-pathway: 7,8-dihydrofolate from 2-amino-4-hydroxy-6-hydroxymethyl-7,8-dihydropteridine diphosphate and 4-aminobenzoate
Step 1 of 2: dihydropteroate synthase (EC 2.5.1.15). Genes: RHOFW104T7_07200 (A0A154QKB5)
  (7,8-dihydropterin-6-yl)methyl diphosphate + 4-aminobenzoate = 7,8-dihydropteroate + diphosphate [RHEA:19949]
Step 2 of 2: tetrahydrofolate synthase (EC 6.3.2.17); dihydrofolate synthase (EC 6.3.2.12). Genes: RHOFW104T7_00450 (A0A154QFR0)
  (6S)-5,6,7,8-tetrahydrofolyl-(gamma-L-Glu)(n) + L-glutamate + ATP = (6S)-5,6,7,8-tetrahydrofolyl-(gamma-L-Glu)(n+1) + ADP + phosphate + H(+) [RHEA:10580]
  7,8-dihydropteroate + L-glutamate + ATP = 7,8-dihydrofolate + ADP + phosphate + H(+) [RHEA:23584]
  10-formyltetrahydrofolyl-(gamma-L-Glu)(n) + L-glutamate + ATP = 10-formyltetrahydrofolyl-(gamma-L-Glu)(n+1) + ADP + phosphate + H(+) [RHEA:51904]
  (6R)-5,10-methylenetetrahydrofolyl-(gamma-L-Glu)(n) + L-glutamate + ATP = (6R)-5,10-methylenetetrahydrofolyl-(gamma-L-Glu)(n+1) + ADP + phosphate + H(+) [RHEA:51912]

Sub-pathway: 5,6,7,8-tetrahydrofolate from 7,8-dihydrofolate
Step 1 of 1: dihydrofolate reductase (EC 1.5.1.3). Genes: RHOFW104T7_07050 (A0A154QKS7)
  (6S)-5,6,7,8-tetrahydrofolate + NADP(+) = 7,8-dihydrofolate + NADPH + H(+) [RHEA:15009]

Not placed at a step:
Other members. Genes: RHOFW104T7_03125 (A0A154QCQ9), RHOFW104T7_09265 (A0A154QJK6)
